# Valine, leucine and isoleucine biosynthesis - Mucilaginibacter geliditolerans
KEGG pathway mgei00290
Organism: Mucilaginibacter geliditolerans (Prokaryotes > Bacteria > Bacteroidota > Mucilaginibacter)
Projected from a reference pathway through KEGG orthologs, so not all of it need apply to this organism.
Only part of this genome's gene assignments is listed here.
Class: Metabolism > Amino acid metabolism

Reactions:
* L-Threonine => 2-Oxobutanoate. L-Threonine <=> 2-Oxobutanoate + Ammonia (R00996, EC 4.3.1.19). Catalysed by threonine dehydratase: ilvA (HDF18_22190).
* 3-Methyl-2-oxobutanoic acid + Acetyl-CoA => alpha-Isopropylmalate. alpha-Isopropylmalate + CoA <=> Acetyl-CoA + 3-Methyl-2-oxobutanoic acid + H2O (R01213, EC 2.3.3.13). Catalysed by 2-isopropylmalate synthase: HDF18_22195.
